A KEGG organism pathway
Organism: Herbiconiux sp. L3-i23 (Prokaryotes > Bacteria > Actinomycetota > Herbiconiux)
Derived from the reference map by orthology, which does not show that the pathway is active here.

## Reaction sequence 1 (genes listed for only part of it)
Step 1: D-Glucose 1-phosphate => dTDP-glucose. dTTP + D-Glucose 1-phosphate <=> Diphosphate + dTDP-glucose (R02328, EC 2.7.7.24). Catalysed by glucose-1-phosphate thymidylyltransferase: L3i23_04090.
Step 2: dTDP-glucose => dTDP-4-oxo-6-deoxy-D-glucose. dTDP-glucose <=> dTDP-4-oxo-6-deoxy-D-glucose + H2O (R06513, EC 4.2.1.46). Catalysed by dTDP-glucose 4,6-dehydratase: L3i23_04100.
Step 3: dTDP-4-oxo-6-deoxy-D-glucose => dTDP-4-dehydro-beta-L-rhamnose. Reaction R06514. No gene is listed for this step.
Step 4: dTDP-4-dehydro-beta-L-rhamnose => dTDP-L-rhamnose. Reaction R02777. No gene is listed for this step.

The pathway described above: Polyketide sugar unit biosynthesis - Herbiconiux sp. L3-i23
KEGG pathway heh00523
Class: Metabolism > Metabolism of terpenoids and polyketides
